One subsystem of EMBL GEMs Weeksella virosa DSM 16922, a genome-scale metabolic model of Weeksella virosa DSM 16922: 4 reactions and 3 genes.
The model file names no subsystems; reactions are grouped by the subsystem or pathway that their identifiers have in BiGG, VMH, KEGG or MetaCyc, so a group may be only a fragment of its pathway.

- Acetate + ATP + CoA → Acetyl-CoA + AMP + Diphosphate in the cytosol. Acetyl-CoA synthetase (EC 6.2.1.1), encoded by WP_013598560.1.
- Acetate + Succinyl-CoA ⇌ Acetyl-CoA + Succinate in the cytosol. Succinyl-CoA:acetate CoA transferase (EC 2.8.3.18), encoded by WP_013597602.1.
- FAD + L-Malate → FADH2 + Oxaloacetate in the cytosol. (S)-Malate:(acceptor) oxidoreductase (EC 1.1.5.4), encoded by WP_013597674.1.
- D-Lactate + NAD+ ⇌ H+ + NADH + Pyruvate in the cytosol. D-lactate dehydrogenase (EC 1.1.1.28), no gene assigned.

Genes: WP_013598560.1, WP_013597674.1, WP_013597602.1

Subsystem: Pyruvate metabolism